L-methionine biosynthesis via salvage pathway in Candidatus Enterococcus wittei

Class: Amino-acid biosynthesis. Proteins placed by automatic annotation (unreviewed entries).

Sub-pathway: S-methyl-5-thio-alpha-D-ribose 1-phosphate from S-methyl-5'-thioadenosine (hydrolase route)
Step 1 of 2: adenosylhomocysteine nucleosidase (EC 3.2.2.9); methylthioadenosine nucleosidase (EC 3.2.2.16). Genes: mtnN (A5844_001488, A0A242K1B4)
  S-methyl-5'-thioadenosine + H2O = 5-(methylsulfanyl)-D-ribose + adenine [RHEA:13617]
  5'-deoxyadenosine + H2O = 5-deoxy-D-ribose + adenine [RHEA:29859]
  S-adenosyl-L-homocysteine + H2O = S-(5-deoxy-D-ribos-5-yl)-L-homocysteine + adenine [RHEA:17805]
